A KEGG organism pathway
Organism: Paraburkholderia acidisoli (Prokaryotes > Bacteria > Betaproteobacteria > Paraburkholderia)
Derived from the reference map by orthology, which does not show that the pathway is active here.

Reactions:
UDP-glucose => UDP-glucuronate. UDP-glucose + H2O + 2 NAD+ <=> UDP-glucuronate + 2 NADH + 2 H+ (R00286, EC 1.1.1.22). Catalysed by UDPglucose 6-dehydrogenase: FAZ98_09775, FAZ98_17030.
L-Gulonate <=> L-Gulono-1,4-lactone. L-Gulono-1,4-lactone + H2O <=> L-Gulonate (R02933, EC 3.1.1.17). Catalysed by gluconolactonase: FAZ98_22885.
L-Galactose => L-Galactono-1,4-lactone. L-Galactose + NAD+ <=> L-Galactono-1,4-lactone + NADH + H+ (R07675, EC 1.1.1.122). Catalysed by D-threo-aldose 1-dehydrogenase: FAZ98_14835, FAZ98_18325.
D-Glucuronolactone <=> D-Glucarate. D-Glucuronolactone + NAD+ + 2 H2O <=> D-Glucarate + NADH + H+ (R02957, EC 1.2.1.3). Catalysed by aldehyde dehydrogenase (NAD+): FAZ98_03640, FAZ98_09110, FAZ98_24635, FAZ98_25555, FAZ98_32600.
D-Glucarate <=> 5-Dehydro-4-deoxy-D-glucarate. D-Glucarate <=> 5-Dehydro-4-deoxy-D-glucarate + H2O (R02752, EC 4.2.1.40). Catalysed by glucarate dehydratase: gudD (FAZ98_15235).
5-Dehydro-4-deoxy-D-glucarate <=> 2,5-Dioxopentanoate. 5-Dehydro-4-deoxy-D-glucarate <=> 2,5-Dioxopentanoate + H2O + CO2 (R02279, EC 4.2.1.41). Catalysed by 5-dehydro-4-deoxyglucarate dehydratase: kdgD (FAZ98_15240).
2,5-Dioxopentanoate <=> 2-Oxoglutarate. 2,5-Dioxopentanoate + NADP+ + H2O <=> 2-Oxoglutarate + NADPH + H+ (R00264, EC 1.2.1.26, 1.2.1.3). Catalysed by aldehyde dehydrogenase (NAD+): FAZ98_03640, FAZ98_09110, FAZ98_24635, FAZ98_25555, FAZ98_32600; 2,5-dioxopentanoate dehydrogenase: FAZ98_21675, FAZ98_25890, FAZ98_27350.
5-Dehydro-4-deoxy-D-glucarate <=> 2-Hydroxy-3-oxopropanoate + Pyruvate. 5-Dehydro-4-deoxy-D-glucarate <=> Pyruvate + 2-Hydroxy-3-oxopropanoate (R02754, EC 4.1.2.20). Catalysed by 2-dehydro-3-deoxyglucarate aldolase: FAZ98_00170, FAZ98_29775.
2-Hydroxy-3-oxopropanoate + Pyruvate <=> 2-Dehydro-3-deoxy-D-glucarate (R03277, EC 4.1.2.20). Catalysed by 2-dehydro-3-deoxyglucarate aldolase: FAZ98_00170, FAZ98_29775.
D-Glucarate <=> 2-Dehydro-3-deoxy-D-glucarate. D-Glucarate <=> 2-Dehydro-3-deoxy-D-glucarate + H2O (R08056, EC 4.2.1.40). Catalysed by glucarate dehydratase: gudD.
2-Dehydro-3-deoxy-L-arabinonate <=> 2,5-Dioxopentanoate. 2-Dehydro-3-deoxy-L-arabinonate <=> 2,5-Dioxopentanoate + H2O (R02278, EC 4.2.1.43). Catalysed by 2-keto-3-deoxy-L-arabinonate dehydratase: FAZ98_28815.
D-Galacturonate => D-Galactaro-1,5-lactone. D-Galacturonate + NAD+ <=> D-Galactaro-1,5-lactone + NADH + H+ (R10841, EC 1.1.1.203). Catalysed by uronate dehydrogenase: FAZ98_21715, FAZ98_27845, FAZ98_33335.
D-Galactaro-1,5-lactone <=> D-Galactaro-1,4-lactone (R10846, EC 5.4.1.4). Catalysed by D-galactarolactone isomerase: FAZ98_29290.
D-Galactaro-1,4-lactone <=> 5-Dehydro-4-deoxy-D-glucarate (R10847, EC 5.5.1.27). Catalysed by D-galactarolactone cycloisomerase: FAZ98_10555, FAZ98_30730.
L-Arabinose <=> L-Arabinono-1,4-lactone. L-Arabinose + NAD+ <=> L-Arabinono-1,4-lactone + NADH + H+ (R01757, EC 1.1.1.376). Catalysed by L-arabinose 1-dehydrogenase: FAZ98_28810.
L-Arabinono-1,4-lactone <=> L-Arabinonate. L-Arabinono-1,4-lactone + H2O <=> L-Arabinonate (R02526, EC 3.1.1.15). Catalysed by L-arabinonolactonase: FAZ98_01730.
L-Arabinonate <=> 2-Dehydro-3-deoxy-L-arabinonate. L-Arabinonate <=> 2-Dehydro-3-deoxy-L-arabinonate + H2O (R02522, EC 4.2.1.25). Catalysed by L-arabonate dehydrase: FAZ98_28745, FAZ98_28825.
L-Arabinose <=> L-Arabinono-1,4-lactone. L-Arabinose + NADP+ <=> L-Arabinono-1,4-lactone + NADPH + H+ (R10787, EC 1.1.1.376). Catalysed by L-arabinose 1-dehydrogenase: FAZ98_28810.

The pathway described above: Ascorbate and aldarate metabolism - Paraburkholderia acidisoli
KEGG pathway pacs00053
Class: Metabolism > Carbohydrate metabolism
